Organism: Homo sapiens

Components:
ADCY7 (Adenylate cyclase type 7, UniProt P51828)
ZDHHC12 (Palmitoyltransferase ZDHHC12, UniProt Q96GR4)
SLC41A3 (Solute carrier family 41 member 3, UniProt Q96GZ6)
DHRS7 (Dehydrogenase/reductase SDR family member 7, UniProt Q9Y394)

hu.MAP: huMAP3_07349.1
Evidence: machine learning method evidence used in automatic assertion (ECO:0008004)

Complex: Predicted complex ADCY7-DHRS7-SLC41A3-ZDHHC12
Complex Portal accession: CPX-14445